Naphthalene degradation - Teredinibacter turnerae
KEGG pathway ttu00626
Organism: Teredinibacter turnerae (Prokaryotes > Bacteria > other Gammaproteobacteria > Teredinibacter)
The steps and any description are KEGG's general ones. This genome's genes are matched to them by orthology.
Class: Metabolism > Xenobiotics biodegradation and metabolism

## Reactions
  Salicylate => 2,5-Dihydroxybenzoate. Salicylate + NADH + Oxygen + H+ <=> 2,5-Dihydroxybenzoate + NAD+ + H2O (R07709, EC 1.14.13.172). Catalysed by salicylate 5-hydroxylase large subunit: TERTU_1474; salicylate 5-hydroxylase small subunit: TERTU_1475.
  Salicylate => 2,5-Dihydroxybenzoate. Salicylate + NADPH + Oxygen + H+ <=> 2,5-Dihydroxybenzoate + NADP+ + H2O (R07710, EC 1.14.13.172). Catalysed by salicylate 5-hydroxylase large subunit: TERTU_1474; salicylate 5-hydroxylase small subunit: TERTU_1475.
  1-Hydroxymethylnaphthalene => 1-Naphthaldehyde. 1-Hydroxymethylnaphthalene + NAD+ <=> 1-Naphthaldehyde + NADH + H+ (R06917, EC 1.1.1.1). Catalysed by S-(hydroxymethyl)glutathione dehydrogenase / alcohol dehydrogenase: TERTU_0454.
  (2-Naphthyl)methanol => 2-Naphthaldehyde. (2-Naphthyl)methanol + NAD+ <=> 2-Naphthaldehyde + NADH + H+ (R06927, EC 1.1.1.1). Catalysed by S-(hydroxymethyl)glutathione dehydrogenase / alcohol dehydrogenase: TERTU_0454.
